# Glycerolipid metabolism - Polaribacter litorisediminis
KEGG pathway plit00561
Organism: Polaribacter litorisediminis (Prokaryotes > Bacteria > Bacteroidota > Polaribacter)
Genes are placed on KEGG's reference pathway by orthology. The organism may not use every step.
Class: Metabolism > Lipid metabolism

## Reactions
* 1-Acyl-sn-glycerol 3-phosphate => Phosphatidate. Phosphatidate + CoA <=> 1-Acyl-sn-glycerol 3-phosphate + Acyl-CoA (R02241, EC 2.3.1.51). Catalysed by 1-acyl-sn-glycerol-3-phosphate acyltransferase: K8354_13910, K8354_18260.
* 1,2-Diacyl-sn-glycerol => Triacylglycerol. Triacylglycerol + CoA <=> 1,2-Diacyl-sn-glycerol + Acyl-CoA (R02251, EC 2.3.1.20). Catalysed by wax synthase / diacylglycerol O-acyltransferase: K8354_09355.
* Glycerol => sn-Glycerol 3-phosphate. ATP + Glycerol <=> ADP + sn-Glycerol 3-phosphate (R00847, EC 2.7.1.30). Catalysed by glycerol kinase: glpK (K8354_01980).
* 1,2-Diacyl-sn-glycerol => Phosphatidate. ATP + 1,2-Diacyl-sn-glycerol <=> ADP + Phosphatidate (R02240, EC 2.7.1.107). Catalysed by diacylglycerol kinase (ATP): K8354_03925.
